Cell cycle organisation > germline development > gamete fusion > gamete membrane fusogen (HAP2)
Oryza alta, MapMan bin assignment (PLAZA 5.0)

Identifier: 13.7.2.1
Parent bin: Cell cycle organisation > germline development > gamete fusion

Genes assigned to this bin (3):
- GWHGAZTO019842
- GWHGAZTO033631
- GWHGAZTO052367
